Phenylalanine, tyrosine and tryptophan biosynthesis - Bradyrhizobium elkanii
KEGG pathway bel00400
Organism: Bradyrhizobium elkanii (Prokaryotes > Bacteria > Alphaproteobacteria > Bradyrhizobium)
The steps and any description are KEGG's general ones. This genome's genes are matched to them by orthology.
Class: Metabolism > Amino acid metabolism

[Shikimate pathway, phosphoenolpyruvate + erythrose-4P => chorismate (module M00022, complete in this genome)]
1. Phosphoenolpyruvate + D-Erythrose 4-phosphate => 2-Dehydro-3-deoxy-D-arabino-heptonate 7-phosphate. Phosphoenolpyruvate + D-Erythrose 4-phosphate + H2O <=> 2-Dehydro-3-deoxy-D-arabino-heptonate 7-phosphate + Orthophosphate (R01826, EC 2.5.1.54). Catalysed by 3-deoxy-7-phosphoheptulonate synthase: BE61_58950, BE61_64230.
2. 2-Dehydro-3-deoxy-D-arabino-heptonate 7-phosphate => 3-Dehydroquinate. 2-Dehydro-3-deoxy-D-arabino-heptonate 7-phosphate <=> 3-Dehydroquinate + Orthophosphate (R03083, EC 4.2.3.4). Catalysed by 3-dehydroquinate synthase: aroB (BE61_11880).
3. 3-Dehydroquinate <=> 3-Dehydroshikimate. 3-Dehydroquinate <=> 3-Dehydroshikimate + H2O (R03084, EC 4.2.1.10). Catalysed by 3-dehydroquinate dehydratase II: aroQ (BE61_59810).
4. 3-Dehydroshikimate <=> Shikimate. Shikimate + NADP+ <=> 3-Dehydroshikimate + NADPH + H+ (R02413, EC 1.1.1.25). Catalysed by shikimate dehydrogenase: aroE (BE61_24440).
5. Shikimate => Shikimate 3-phosphate. ATP + Shikimate <=> ADP + Shikimate 3-phosphate (R02412, EC 2.7.1.71). Catalysed by shikimate kinase: aroK (BE61_11870).
6. Shikimate 3-phosphate <=> 5-O-(1-Carboxyvinyl)-3-phosphoshikimate. Phosphoenolpyruvate + Shikimate 3-phosphate <=> Orthophosphate + 5-O-(1-Carboxyvinyl)-3-phosphoshikimate (R03460, EC 2.5.1.19). Catalysed by 3-phosphoshikimate 1-carboxyvinyltransferase: aroA (BE61_09000).
7. 5-O-(1-Carboxyvinyl)-3-phosphoshikimate => Chorismate. 5-O-(1-Carboxyvinyl)-3-phosphoshikimate <=> Chorismate + Orthophosphate (R01714, EC 4.2.3.5). Catalysed by chorismate synthase: aroC (BE61_74760).

[Tryptophan biosynthesis, chorismate => tryptophan (module M00023, complete in this genome)]
1. Chorismate => Anthranilate. Chorismate + Ammonia <=> Anthranilate + Pyruvate + H2O (R00985, EC 4.1.3.27). Catalysed by anthranilate synthase: trpE (BE61_30010). Alternatively: Chorismate + L-Glutamine <=> Anthranilate + Pyruvate + L-Glutamate (R00986, EC 4.1.3.27). Catalysed by anthranilate synthase: trpE.
2. Anthranilate <=> N-(5-Phospho-D-ribosyl)anthranilate. N-(5-Phospho-D-ribosyl)anthranilate + Diphosphate <=> Anthranilate + 5-Phospho-alpha-D-ribose 1-diphosphate (R01073, EC 2.4.2.18). Catalysed by anthranilate phosphoribosyltransferase: trpD (BE61_54690), trpD (BE61_77590).
3. N-(5-Phospho-D-ribosyl)anthranilate <=> 1-(2-Carboxyphenylamino)-1-deoxy-D-ribulose 5-phosphate (R03509, EC 5.3.1.24). Catalysed by phosphoribosylanthranilate isomerase: trpF (BE61_09060).
4. 1-(2-Carboxyphenylamino)-1-deoxy-D-ribulose 5-phosphate <=> Indoleglycerol phosphate. 1-(2-Carboxyphenylamino)-1-deoxy-D-ribulose 5-phosphate <=> Indoleglycerol phosphate + CO2 + H2O (R03508, EC 4.1.1.48). Catalysed by indole-3-glycerol phosphate synthase: trpC (BE61_54680).
5. Indoleglycerol phosphate <=> L-Tryptophan. L-Serine + Indoleglycerol phosphate <=> L-Tryptophan + D-Glyceraldehyde 3-phosphate + H2O (R02722, EC 4.2.1.20). Catalysed by tryptophan synthase alpha chain: trpA (BE61_09080); tryptophan synthase beta chain: trpB (BE61_09070).

[Phenylalanine biosynthesis, chorismate => phenylpyruvate => phenylalanine (module M00024, partly present)]
1. Chorismate <=> Prephenate. Reaction R01715. No gene is listed for this step.
2. Prephenate => Phenylpyruvate. Prephenate <=> Phenylpyruvate + H2O + CO2 (R01373, EC 4.2.1.51, 4.2.1.91). Catalysed by cyclohexadienyl dehydratase: BE61_57140; prephenate dehydratase: pheA (BE61_89950).
3. Phenylpyruvate <=> L-Phenylalanine. L-Phenylalanine + 2-Oxoglutarate <=> Phenylpyruvate + L-Glutamate (R00694, EC 2.6.1.1, 2.6.1.57, 2.6.1.9). Catalysed by aspartate aminotransferase: BE61_01720, aatA (BE61_17980), aatA (BE61_24370); histidinol-phosphate aminotransferase: hisC (BE61_18320), BE61_32660; aromatic-amino-acid transaminase: tyrB (BE61_79040).

[Tyrosine biosynthesis, chorismate => HPP => tyrosine (module M00025, partly present)]
1. Chorismate <=> Prephenate. Reaction R01715. No gene is listed for this step.
2. Prephenate <=> 3-(4-Hydroxyphenyl)pyruvate. Prephenate + NAD+ <=> 3-(4-Hydroxyphenyl)pyruvate + CO2 + NADH + H+ (R01728, EC 1.3.1.12). Catalysed by cyclohexadieny/prephenate dehydrogenase: tyrC (BE61_18310).
3. 3-(4-Hydroxyphenyl)pyruvate <=> L-Tyrosine. L-Tyrosine + 2-Oxoglutarate <=> 3-(4-Hydroxyphenyl)pyruvate + L-Glutamate (R00734, EC 2.6.1.1, 2.6.1.57, 2.6.1.9). Catalysed by aspartate aminotransferase: BE61_01720, aatA; histidinol-phosphate aminotransferase: hisC, BE61_32660; aromatic-amino-acid transaminase: tyrB.

[Tyrosine biosynthesis, chorismate => arogenate => tyrosine (module M00040, partly present)]
1. Chorismate <=> Prephenate. Reaction R01715. No gene is listed for this step.
2. Prephenate => L-Arogenate. Oxaloacetate + L-Arogenate <=> L-Aspartate + Prephenate (R01731, EC 2.6.1.57). Catalysed by aromatic-amino-acid transaminase: tyrB.
3. L-Arogenate => L-Tyrosine. L-Arogenate + NAD+ <=> L-Tyrosine + CO2 + NADH + H+ (R00732, EC 1.3.1.43). Catalysed by cyclohexadieny/prephenate dehydrogenase: tyrC.

[Further reactions]
- L-Arogenate => L-Phenylalanine. L-Arogenate <=> L-Phenylalanine + H2O + CO2 (R00691, EC 4.2.1.51, 4.2.1.91). Catalysed by cyclohexadienyl dehydratase: BE61_57140; prephenate dehydratase: pheA.
- Shikimate <=> 3-Dehydroshikimate. Shikimate + NAD+ <=> 3-Dehydroshikimate + NADH + H+ (R06847, EC 1.1.1.24). Catalysed by quinate/shikimate dehydrogenase (NAD+): aroE (BE61_11000).
- Indoleglycerol phosphate <=> Indole. Indoleglycerol phosphate <=> Indole + D-Glyceraldehyde 3-phosphate (R02340, EC 4.2.1.20). Catalysed by tryptophan synthase alpha chain: trpA; tryptophan synthase beta chain: trpB.
- Indole => L-Tryptophan. L-Serine + Indole <=> L-Tryptophan + H2O (R00674, EC 4.2.1.20). Catalysed by tryptophan synthase alpha chain: trpA; tryptophan synthase beta chain: trpB.
- Quinate <=> 3-Dehydroquinate. Quinate + NAD+ <=> 3-Dehydroquinate + NADH + H+ (R01872, EC 1.1.1.24). Catalysed by quinate/shikimate dehydrogenase (NAD+): aroE.

[Compounds on the reference map, across all species]
Phosphoenolpyruvate; L-Tryptophan; L-Phenylalanine; L-Tyrosine; Anthranilate; 5-Phospho-alpha-D-ribose 1-diphosphate; Phenylpyruvate; 3,4-Dihydroxybenzoate; Chorismate; Prephenate; D-Erythrose 4-phosphate; Quinate; D-Fructose 1,6-bisphosphate; L-Aspartate 4-semialdehyde; Indole; Shikimate; 3-Hydroxybenzoate; L-Arogenate; 3-Dehydroquinate; D-Fructose 1-phosphate; 3-(4-Hydroxyphenyl)pyruvate; 5-O-(1-Carboxyvinyl)-3-phosphoshikimate; 1-(2-Carboxyphenylamino)-1-deoxy-D-ribulose 5-phosphate; 3-Dehydroshikimate; Shikimate 3-phosphate; Indoleglycerol phosphate; N-(5-Phospho-D-ribosyl)anthranilate; 2-Dehydro-3-deoxy-D-arabino-heptonate 7-phosphate; 6-Deoxy-5-ketofructose 1-phosphate; 2-Amino-3,7-dideoxy-D-threo-hept-6-ulosonic acid; L-Homophenylalanine; 2-Oxo-4-phenylbutyric acid; 2-Benzylmalic acid; 3-Benzylmalic acid; (4R,5R)-4,5-Dihydroxycyclohexa-1(6),2-diene-1-carboxylate

[Modules complete in this genome]
- Shikimate pathway, phosphoenolpyruvate + erythrose-4P => chorismate (M00022)
- Tryptophan biosynthesis, chorismate => tryptophan (M00023)

[Related pathways]
- Glycolysis / Gluconeogenesis; Pentose phosphate pathway; Ubiquinone and other terpenoid-quinone biosynthesis; Tyrosine metabolism; Phenylalanine metabolism; Benzoate degradation; Tryptophan metabolism; Carbon fixation by Calvin cycle; Folate biosynthesis; Biosynthesis of enediyne antibiotics
